One subsystem of EMBL GEMs Nitrosococcus oceani ATCC 19707, a genome-scale metabolic model of Nitrosococcus oceani ATCC 19707: 13 reactions and 17 genes.
The model file names no subsystems; reactions are grouped by the subsystem or pathway that their identifiers have in BiGG, VMH, KEGG or MetaCyc, so a group may be only a fragment of its pathway.

1. Alanyl aminopeptidase (cys-gly), EC 3.4.13.18
   Cys-Gly + H2O -> L-Cysteine + Glycine  (cytosol)
   Genes: WP_002811744.1 or WP_002812011.1

2. Cysteine synthase  Thiosulfate, EC 2.5.1.47, 2.5.1.49, 4.2.99.8
   O-Acetyl-L-serine + Reduced thioredoxin + Thiosulfate <-> Acetate + L-Cysteine + H+ + Sulfite + Oxidized thioredoxin  (cytosol)
   Genes: WP_002814356.1

3. Cysteine Desulfhydrase, EC 4.4.1.8
   L-Cysteine + H2O -> Hydrogen sulfide + Ammonium + Pyruvate  (cytosol)
   Genes: WP_002809022.1

4. Cysteine synthase, EC 2.5.1.65
   O-Acetyl-L-serine + Hydrogen sulfide -> Acetate + L-Cysteine + H+  (cytosol)
   Genes: WP_002809375.1 or WP_002814356.1

5. Cysteine synthase, EC 2.5.1.47, 2.5.1.65
   O-Acetyl-L-serine + Hydrogen sulfide -> Acetate + L-Cysteine  (cytosol)
   Genes: WP_002814356.1

6. Sulfate adenyltransferase, EC 2.7.7.4
   ATP + GTP + H2O + Sulfate -> Adenosine 5'-phosphosulfate + GDP + Phosphate + Diphosphate  (cytosol)
   Genes: WP_011330929.1 or (WP_002810129.1 and WP_011330909.1)

7. Adenylyl-sulfate kinase, EC 2.7.1.25
   Adenosine 5'-phosphosulfate + ATP -> ADP + H+ + 3'-Phosphoadenylyl sulfate  (cytosol)
   Genes: WP_002811234.1 or WP_011330673.1 or (WP_002810129.1 and WP_011330909.1)

8. Phosphoadenylyl-sulfate reductase (thioredoxin), EC 1.8.4.8
   3'-Phosphoadenylyl sulfate + Reduced thioredoxin -> 2 H+ + Adenosine 3',5'-bisphosphate + Sulfite + Oxidized thioredoxin  (cytosol)
   Genes: WP_004269169.1

9. 3',5'-bisphosphate nucleotidase, EC 3.1.3.7
   H2O + Adenosine 3',5'-bisphosphate -> AMP + Phosphate  (cytosol)
   Genes: WP_002808589.1

10. Phosphoadenylyl-sulfate reductase (glutaredoxin), EC 1.8.4.8
   Glutaredoxin (reduced) + 3'-Phosphoadenylyl sulfate -> Glutaredoxin (oxidized) + 2 H+ + Adenosine 3',5'-bisphosphate + Sulfite  (cytosol)
   Genes: WP_011330206.1 or WP_011330961.1

11. Serine O-acetyltransferase, EC 2.3.1.30
   Acetyl-CoA + L-Serine <-> O-Acetyl-L-serine + CoA  (cytosol)
   Genes: WP_002810400.1 or WP_002811066.1

12. O-acetyl-L-serine sulfhydrylase, EC 2.5.1.47
   O-Acetyl-L-serine + Thiosulfate -> Acetate + S-Sulfo-L-cysteine  (cytosol)
   Genes: WP_002809375.1 or WP_002810662.1 or WP_002814356.1

13. S-sulfo-L-cysteine sulfite lyase
   2 Reduced glutathione + S-Sulfo-L-cysteine -> L-Cysteine + Oxidized glutathione + H+ + Sulfite  (cytosol)

Subsystem: Cysteine Metabolism